Organism: Avicennia marina
Source: MapMan bin assignment (PLAZA 5.0)

Genes assigned to this bin (5):
MSTRG.18415, MSTRG.4011, MSTRG.20843, MSTRG.10001, MSTRG.17279

MapMan bin: Chromatin organisation > nucleosome remodeling > SWI/SNF chromatin remodeling complexes > core modules > ATPase component SYD/BRM/MINU
Identifier: 12.4.1.1.1
Parent bin: Chromatin organisation > nucleosome remodeling > SWI/SNF chromatin remodeling complexes > core modules
